Pinene, camphor and geraniol degradation - Sphingomonas melonis
KEGG pathway smy00907
Organism: Sphingomonas melonis (Prokaryotes > Bacteria > Alphaproteobacteria > Sphingomonas)
Genes are placed on KEGG's reference pathway by orthology. The organism may not use every step.
Class: Metabolism > Metabolism of terpenoids and polyketides

## Reactions
- 7-Methyl-3-oxo-6-octenoyl-CoA => 5-Methylhex-4-enoyl-CoA. 7-Methyl-3-oxo-6-octenoyl-CoA + CoA <=> 5-Methylhex-4-enoyl-CoA + Acetyl-CoA (R08091, EC 2.3.1.16). Catalysed by acetyl-CoA acyltransferase: BJP26_07840.
- (2E)-5-Methylhexa-2,4-dienoyl-CoA => 3-Hydroxy-5-methylhex-4-enoyl-CoA. (2E)-5-Methylhexa-2,4-dienoyl-CoA + H2O <=> 3-Hydroxy-5-methylhex-4-enoyl-CoA (R08093, EC 4.2.1.17). Catalysed by enoyl-CoA hydratase: BJP26_12920.
- 5-Methyl-3-oxo-4-hexenoyl-CoA => 3-Methylcrotonyl-CoA. 5-Methyl-3-oxo-4-hexenoyl-CoA + CoA <=> 3-Methylcrotonyl-CoA + Acetyl-CoA (R08095, EC 2.3.1.16). Catalysed by acetyl-CoA acyltransferase: BJP26_07840.
- cis-2-Methyl-5-isopropylhexa-2,5-dienoyl-CoA => 3-Hydroxy-2,6-dimethyl-5-methylene-heptanoyl-CoA. cis-2-Methyl-5-isopropylhexa-2,5-dienoyl-CoA + H2O <=> 3-Hydroxy-2,6-dimethyl-5-methylene-heptanoyl-CoA (R06411, EC 4.2.1.17). Catalysed by enoyl-CoA hydratase: BJP26_12920.
- trans-2-Methyl-5-isopropylhexa-2,5-dienoyl-CoA => 3-Hydroxy-2,6-dimethyl-5-methylene-heptanoyl-CoA. trans-2-Methyl-5-isopropylhexa-2,5-dienoyl-CoA + H2O <=> 3-Hydroxy-2,6-dimethyl-5-methylene-heptanoyl-CoA (R06412, EC 4.2.1.17). Catalysed by enoyl-CoA hydratase: BJP26_12920.
